Organism: Beta vulgaris
Source: MapMan bin assignment (PLAZA 5.0)

Genes assigned to this bin (3):
- EL10Ac7g16830
- EL10Ac7g16999
- EL10Ac9g21070

MapMan bin: RNA processing > pre-mRNA splicing > U2-type-intron-specific major spliceosome > U2 small nuclear ribonucleoprotein particle (snRNP) > U2AF pre-RNA splicing auxiliary factor heterodimer > small subunit U2AF1/U2AF35
Identifier: 16.2.1.2.11.1
Parent bin: RNA processing > pre-mRNA splicing > U2-type-intron-specific major spliceosome > U2 small nuclear ribonucleoprotein particle (snRNP) > U2AF pre-RNA splicing auxiliary factor heterodimer
